Oxidative phosphorylation in Fulmarus glacialis

Class: Energy metabolism. Proteins placed by automatic annotation (unreviewed entries).

Member: cytochrome-c oxidase (EC 7.1.1.9). Genes: COI (S4UUA6)
  4 Fe(II)-[cytochrome c] + O2 + 8 H(+)(in) = 4 Fe(III)-[cytochrome c] + 2 H2O + 4 H(+)(out) [RHEA:11436]
